Phospholipid metabolism in Aminipila butyrica

Class: Lipid metabolism. Proteins placed by automatic annotation (unreviewed entries).

Member: acyl phosphate:glycerol-3-phosphate acyltransferase (EC 2.3.1.275). Genes: plsY (Ami103574_06195, A0A858BZ37)
  an acyl phosphate + sn-glycerol 3-phosphate = a 1-acyl-sn-glycero-3-phosphate + phosphate [RHEA:34075]
Member: phosphate acyltransferase (EC 2.3.1.274). Genes: plsX (Ami103574_06170, A0A858BSQ7)
  a fatty acyl-[ACP] + phosphate = an acyl phosphate + holo-[ACP] [RHEA:42292]
